Vesicle trafficking > exocytic trafficking > secretory vesicle trafficking > membrane trafficking factor (GFS9)
Brassica napus, MapMan bin assignment (PLAZA 5.0)

Identifier: 22.5.3.1
Parent bin: Vesicle trafficking > exocytic trafficking > secretory vesicle trafficking

Genes assigned to this bin (4):
A07p16350 C07p24030 C07p02900 A07p01440
